Organism: Mesocricetibacter intestinalis. Proteins placed by automatic annotation (unreviewed entries).

Member: lipid IVA 3-deoxy-D-manno-octulosonic acid transferase (EC 2.4.99.12). Genes: EDC45_1798 (A0A4R6VGF7)
  lipid IVA (E. coli) + CMP-3-deoxy-beta-D-manno-octulosonate = alpha-Kdo-(2->6)-lipid IVA (E. coli) + CMP + H(+) [RHEA:28066]
Member: 3-deoxy-D-manno-octulosonic acid kinase (EC 2.7.1.166). Genes: kdkA (EDC45_1796, A0A4R6V6R9)
  an alpha-Kdo-(2->6)-lipid IVA + ATP = a 4-O-phospho-alpha-Kdo-(2->6)-lipid IVA + ADP + H(+) [RHEA:74271]

Pathway: LPS core biosynthesis (bacterial outer membrane biogenesis) in Mesocricetibacter intestinalis.
